Organism: Actinomycetospora succinea. Proteins placed by automatic annotation (unreviewed entries).

Sub-pathway: sirohydrochlorin from precorrin-2
Step 1 of 1: precorrin-2 dehydrogenase (EC 1.3.1.76). Genes: EV188_103164 (A0A4R6VH79)
  precorrin-2 + NAD(+) = sirohydrochlorin + NADH + 2 H(+) [RHEA:15613]

Pathway: siroheme biosynthesis (porphyrin-containing compound metabolism) in Actinomycetospora succinea.
